Organism: Lotus japonicus
Source: MapMan bin assignment (MapMan store resource 543)

Genes assigned to this bin (1):
- lotjagi1g1v0748800

MapMan bin: Vesicle trafficking > multi-pathway trafficking regulation > clathrin coated vesicle (CCV) machinery > AP-3 cargo adaptor complex > medium subunit mu (AP3M)
Identifier: 22.5.1.4.3
Parent bin: Vesicle trafficking > multi-pathway trafficking regulation > clathrin coated vesicle (CCV) machinery > AP-3 cargo adaptor complex
